AGORA2 Hafnia paralvei FDAARGOS 158: Fructose and mannose metabolism
Organism: Hafnia paralvei FDAARGOS 158
11 reactions and 13 genes.
Reactions are grouped by the subsystem they have in other AGORA2 strains.

1. D-Fructose 1-Phosphate D-Glyceraldehyde-3-Phosphate-Lyase (FBA2), EC 4.1.2.13
   D-Fructose 1-phosphate <=> Dihydroxyacetone phosphate + D-Glyceraldehyde  (cytoplasm)
   Genes: Hafnia_paralvei_FDAARGOS_158__.RAST.CDS.565 or Hafnia_paralvei_FDAARGOS_158__.RAST.CDS.255
   Rhea 30854; KEGG R02568; MetaNetX MNXR99460

2. L-fuculose 1-phosphate aldolase (FCLPA), EC 4.1.2.17
   L-Fuculose 1-phosphate <=> Dihydroxyacetone phosphate + (S)-lactaldehyde  (cytoplasm)
   Genes: Hafnia_paralvei_FDAARGOS_158__.RAST.CDS.553
   MetaNetX MNXR82812

3. Rhamnulose-1-phosphate aldolase (RMPA), EC 4.1.2.19
   L-Rhamnulose 1-phosphate <=> Dihydroxyacetone phosphate + (S)-lactaldehyde  (cytoplasm)
   Genes: Hafnia_paralvei_FDAARGOS_158__.RAST.CDS.3958
   MetaNetX MNXR84117

4. L-fucose isomerase (FCI), EC 5.3.1.25
   L-fucose <=> L-fuculose  (cytoplasm)
   Genes: Hafnia_paralvei_FDAARGOS_158__.RAST.CDS.555
   MetaNetX MNXR2192

5. L-fuculokinase (FCLK), EC 2.7.1.51
   ATP + L-fuculose => ADP + L-Fuculose 1-phosphate + H+  (cytoplasm)
   Genes: Hafnia_paralvei_FDAARGOS_158__.RAST.CDS.556
   MetaNetX MNXR2193

6. mannitol-1-phosphate 5-dehydrogenase (M1PD), EC 1.1.1.17
   D-Mannitol 1-phosphate + NAD+ <=> D-Fructose 6-phosphate + H+ + NADH  (cytoplasm)
   Genes: Hafnia_paralvei_FDAARGOS_158__.RAST.CDS.906
   MetaNetX MNXR83262

7. Mannose-6-Phosphate Isomerase (MAN6PI), EC 5.3.1.8
   D-Mannose 6-phosphate <=> D-Fructose 6-phosphate  (cytoplasm)
   Genes: Hafnia_paralvei_FDAARGOS_158__.RAST.CDS.3012
   KEGG R01819; MetaNetX MNXR101382

8. L-rhamnose isomerase (RMI), EC 5.3.1.14
   L-Rhamnose <=> L-Rhamnulose  (cytoplasm)
   Genes: Hafnia_paralvei_FDAARGOS_158__.RAST.CDS.3957
   MetaNetX MNXR4630

9. rhamnulokinase (RMK), EC 2.7.1.5
   ATP + L-Rhamnulose => ADP + H+ + L-Rhamnulose 1-phosphate  (cytoplasm)
   Genes: Hafnia_paralvei_FDAARGOS_158__.RAST.CDS.3956
   MetaNetX MNXR4631

10. xylose isomerase (XYLI2), EC 5.3.1.5
   D-glucose <=> D-Fructose  (cytoplasm)
   Genes: Hafnia_paralvei_FDAARGOS_158__.RAST.CDS.1046
   MetaNetX MNXR93649

11. Hexokinase (D-Fructose:ATP) (HEX7), EC 2.7.1.1, 2.7.1.4
   ATP + D-Fructose => ADP + D-Fructose 6-phosphate + H+  (cytoplasm)
   Genes: Hafnia_paralvei_FDAARGOS_158__.RAST.CDS.3336 or Hafnia_paralvei_FDAARGOS_158__.RAST.CDS.1925
   KEGG R00867; MetaNetX MNXR100614